IMP biosynthesis via de novo pathway in Oleidesulfovibrio alaskensis G20

Class: Purine metabolism. Proteins placed by automatic annotation (unreviewed entries).

Sub-pathway: N(1)-(5-phospho-D-ribosyl)glycinamide from 5-phospho-alpha-D-ribose 1-diphosphate
Step 1 of 2: amidophosphoribosyltransferase (EC 2.4.2.14). Genes: purF (Dde_0334, Q316L1)
  5-phospho-beta-D-ribosylamine + L-glutamate + diphosphate = 5-phospho-alpha-D-ribose 1-diphosphate + L-glutamine + H2O [RHEA:14905]
Step 2 of 2: phosphoribosylamine--glycine ligase (EC 6.3.4.13). Genes: purD (Dde_3458, Q30VP5)
  5-phospho-beta-D-ribosylamine + glycine + ATP = N(1)-(5-phospho-beta-D-ribosyl)glycinamide + ADP + phosphate + H(+) [RHEA:17453]

Sub-pathway: N(2)-formyl-N(1)-(5-phospho-D-ribosyl)glycinamide from N(1)-(5-phospho-D-ribosyl)glycinamide (10-formyl THF route)
Step 1 of 1: phosphoribosylglycinamide formyltransferase 1 (EC 2.1.2.2). Genes: purN (Dde_2835, Q30XG6)
  N(1)-(5-phospho-beta-D-ribosyl)glycinamide + (6R)-10-formyltetrahydrofolate = N(2)-formyl-N(1)-(5-phospho-beta-D-ribosyl)glycinamide + (6S)-5,6,7,8-tetrahydrofolate + H(+) [RHEA:15053]

Sub-pathway: 5-amino-1-(5-phospho-D-ribosyl)imidazole from N(2)-formyl-N(1)-(5-phospho-D-ribosyl)glycinamide
Step 1 of 2: phosphoribosylformylglycinamidine synthase (EC 6.3.5.3). Genes: purL (Dde_3191, Q30WG1)
  N(2)-formyl-N(1)-(5-phospho-beta-D-ribosyl)glycinamide + L-glutamine + ATP + H2O = 2-formamido-N(1)-(5-O-phospho-beta-D-ribosyl)acetamidine + L-glutamate + ADP + phosphate + H(+) [RHEA:17129]

Sub-pathway: 5-amino-1-(5-phospho-D-ribosyl)imidazole-4-carboxylate from 5-amino-1-(5-phospho-D-ribosyl)imidazole (N5-CAIR route)
Step 2 of 2: 5-(carboxyamino)imidazole ribonucleotide mutase (EC 5.4.99.18). Genes: purE (Dde_3459, Q30VP4)
  5-carboxyamino-1-(5-phospho-D-ribosyl)imidazole + H(+) = 5-amino-1-(5-phospho-D-ribosyl)imidazole-4-carboxylate [RHEA:13193]

Sub-pathway: 5-amino-1-(5-phospho-D-ribosyl)imidazole-4-carboxamide from 5-amino-1-(5-phospho-D-ribosyl)imidazole-4-carboxylate
Step 1 of 2: phosphoribosylaminoimidazolesuccinocarboxamide synthase (EC 6.3.2.6). Genes: purC (Dde_1007, Q313T8)
  5-amino-1-(5-phospho-D-ribosyl)imidazole-4-carboxylate + L-aspartate + ATP = (2S)-2-[5-amino-1-(5-phospho-beta-D-ribosyl)imidazole-4-carboxamido]succinate + ADP + phosphate + 2 H(+) [RHEA:22628]
Step 2 of 2: adenylosuccinate lyase (EC 4.3.2.2). Genes: Dde_3011 (Q30WZ1)
  N(6)-(1,2-dicarboxyethyl)-AMP = fumarate + AMP [RHEA:16853]
  (2S)-2-[5-amino-1-(5-phospho-beta-D-ribosyl)imidazole-4-carboxamido]succinate = 5-amino-1-(5-phospho-beta-D-ribosyl)imidazole-4-carboxamide + fumarate [RHEA:23920]
